# Coenzyme metabolism > tetrapyrrol biosynthesis > 5-aminolevulinic acid formation > glutamyl-tRNA synthetase (GluRS)

Organism: Schrenkiella parvula
Source: MapMan bin assignment (PLAZA 5.0)

Genes assigned to this bin (1):
- Sp2g27120

Identifier: 7.12.1.1
Parent bin: Coenzyme metabolism > tetrapyrrol biosynthesis > 5-aminolevulinic acid formation
